Type III secretion system in Fictibacillus phosphorivorans G25-29

Genome GCF_001629705.1 (Bacilli); 6 of 37 orthologous groups present.

- FlgN, Flagellar biosynthesis/type III secretory pathway chaperone FlgN (COG3418): ABE65_RS18080 (WP_066398010.1, 152 aa)
- MltE, Lytic murein transglycosylase or regulatory protein (may contain LysM/invasin domain), includes type III secretion system proteins IagB/IpgF/YsaH (COG0741): ABE65_RS07550 (WP_066393147.1, 220 aa)
- SctL, Flagellar biosynthesis/Type III secretion system stator protein FliH/YscL/OrgB/HrpE, SctL family (COG1317): ABE65_RS08620 (WP_066393660.1, 265 aa)
- SctN, Flagellar biosynthesis/Type III secretion system ATPase FliI/YscN/InvC/EscN, SctN family (COG1157): ABE65_RS08625 (WP_066393661.1, 438 aa)
- SctQ, Flagellar biosynthesis/Type III secretion system protein FliN/YscQ/SpaO/HrcQ, SctQ family (COG1886): ABE65_RS08675 (WP_066393681.1, 378 aa)
- YlqH, Type III secretion system substrate exporter, FlhB-like (COG2257): ABE65_RS08545 (WP_066393616.1, 91 aa)
Not found in this genome: LcrH (COG6021), LcrQ (COG6030), SctA (COG6009), SctB (COG6010), SctD (COG6011), SctE (COG5613), SctF (COG6012), SctG (COG3126), SctI (COG6013), SctJ (COG4669), SctK (COG6014), SctO (COG6015), SctP (COG6016), SctR (COG4790), SctS (COG4794), SctT (COG4791), SctU (COG4792), SctV (COG4789), SctW (COG6017), SycN (COG6023), TyeA (COG6024), YopE (COG6025), YopH (COG5599), YopM (COG4886), YopP (COG6026), YopR (COG6028), YopT (COG6029), YscB (COG6020), YscE (COG6019), YscG (COG6018), YscX (COG6022)
